DUMP biosynthesis in Rhizobium subbaraonis

Class: Pyrimidine metabolism. Proteins placed by automatic annotation (unreviewed entries).

Sub-pathway: dUMP from dCTP (dUTP route)
Step 2 of 2: dUTP diphosphatase (EC 3.6.1.23). Genes: dut (SAMN05892877_112140, A0A285UUB4)
  dUTP + H2O = dUMP + diphosphate + H(+) [RHEA:10248]
